Glycerophospholipid metabolism in Sphingobium cloacae

Class: Membrane lipid metabolism. Proteins placed by automatic annotation (unreviewed entries).

Member: glycerol-3-phosphate dehydrogenase [NAD(P)(+)] (EC 1.1.1.94); glycerol-3-phosphate dehydrogenase (NAD(+)) (EC 1.1.1.8). Genes: gpsA (SCLO_1021080, A0A1E1F3Q1)
  sn-glycerol 3-phosphate + NAD(+) = dihydroxyacetone phosphate + NADH + H(+) [RHEA:11092]
  sn-glycerol 3-phosphate + NADP(+) = dihydroxyacetone phosphate + NADPH + H(+) [RHEA:11096]
